Molybdopterin biosynthesis in Olivibacter SDN3

Genome GCF_014334135.1 (Bacteroidota); 8 of 12 orthologous groups present.

- MoaA, GTP 3',8-cyclase MoaA (COG2896; EC 4.1.99.22): H8S90_RS00545 (WP_187340713.1, 326 aa)
  GTP + AH2 + S-adenosyl-L-methionine = (8S)-3',8-cyclo-7,8-dihydroguanosine 5'-triphosphate + 5'-deoxyadenosine + L-methionine + A + H(+)
- MoaC, Molybdenum cofactor biosynthesis enzyme MoaC (COG0315; EC 4.6.1.17): H8S90_RS00520 (WP_187340707.1, 305 aa)
  (8S)-3',8-cyclo-7,8-dihydroguanosine 5'-triphosphate = cyclic pyranopterin phosphate + diphosphate
- MoaE, Molybdopterin synthase catalytic subunit MoaE (COG0314; EC 2.8.1.12): H8S90_RS00525 (WP_187340708.1, 146 aa), H8S90_RS14630 (WP_187338602.1, 136 aa)
  2 [molybdopterin-synthase sulfur-carrier protein]-C-terminal-Gly-aminoethanethioate + cyclic pyranopterin phosphate + H2O = molybdopterin + 2 [molybdopterin-synthase sulfur-carrier protein]-C-terminal Gly-Gly + 2 H(+)
- MoaD, Molybdopterin synthase sulfur carrier subunit MoaD (COG1977; EC 2.8.1.12): H8S90_RS00535 (WP_187340711.1, 78 aa)
  2 [molybdopterin-synthase sulfur-carrier protein]-C-terminal-Gly-aminoethanethioate + cyclic pyranopterin phosphate + H2O = molybdopterin + 2 [molybdopterin-synthase sulfur-carrier protein]-C-terminal Gly-Gly + 2 H(+)
- MobA, Molybdopterin-guanine dinucleotide biosynthesis protein A (COG0746; EC 2.7.7.77): H8S90_RS14380 (WP_187338557.1, 197 aa)
  Mo-molybdopterin + GTP + H(+) = Mo-molybdopterin guanine dinucleotide + diphosphate
- ThiF, Molybdopterin biosynthesis adenylyltransferase (COG0476; EC 2.7.7.80): H8S90_RS00530 (WP_187340709.1, 363 aa), H8S90_RS06305 (WP_187341726.1, 340 aa)
  [molybdopterin-synthase sulfur-carrier protein]-C-terminal Gly-Gly + ATP + H(+) = [molybdopterin-synthase sulfur-carrier protein]-C-terminal Gly-Gly-AMP + diphosphate
- MoeA, Molybdopterin Mo-transferase (COG0303; EC 2.10.1.1): H8S90_RS14375 (WP_187338556.1, 391 aa)
  adenylyl-molybdopterin + molybdate = Mo-molybdopterin + AMP + H(+)
- MoaB, Molybdopterin adenylyltransferase MoaB/MogA (COG0521; EC 2.7.7.75): H8S90_RS00520 (WP_187340707.1, 305 aa)
  molybdopterin + ATP + H(+) = adenylyl-molybdopterin + diphosphate
Not found in this genome: ModA (COG0725), ModB (COG4149), ModC (COG4148), MobB (COG1763)
